A KEGG organism pathway
Organism: Streptomyces stoeckheimensis (Prokaryotes > Bacteria > Actinomycetota > Streptomyces)
Derived from the reference map by orthology, which does not show that the pathway is active here.
Only part of this genome's gene assignments is listed here.

[Genes]
rpoB (ACE1OC_16885): DNA-directed RNA polymerase subunit beta [K03043; EC 2.7.7.6]
ACE1OC_16880: DNA-directed RNA polymerase subunit beta' [K03046; EC 2.7.7.6]
rpoZ (ACE1OC_32995): DNA-directed RNA polymerase subunit omega [K03060; EC 2.7.7.6]

Name of this pathway: RNA polymerase - Streptomyces stoeckheimensis
KEGG pathway ssto03020
Class: Genetic Information Processing > Transcription
